ZNF587: predicted functional interactions
Reactome functional interaction network. Organism: Homo sapiens.

ZNF587 has a predicted functional interaction (classifier score) with CSRNP1 (0.91), IKZF3 (0.91), MEOX2 (0.91), PBX2 (0.91), SOX13 (0.91), VEZF1 (0.89), ZBTB43 (0.96), ZBTB48 (0.89), ZBTB8A (0.96), ZIM2 (0.93), ZKSCAN1 (0.88), ZKSCAN8 (0.93), ZNF101 (0.89), ZNF142 (0.89), ZNF160 (0.89), ZNF250 (0.93), ZNF264 (0.89), ZNF286A (0.93), ZNF304 (0.88), ZNF32 (0.88), ZNF397 (0.91), ZNF417 (0.96), ZNF433 (0.89), ZNF44 (0.89), ZNF441 (0.89), ZNF442 (0.89), ZNF443 (0.89), ZNF517 (0.89), ZNF543 (0.90), ZNF547 (0.96), ZNF548 (0.88), ZNF557 (0.88), ZNF563 (0.89), ZNF57 (0.89), ZNF625 (0.89), ZNF627 (0.89), ZNF700 (0.89), ZNF709 (0.89), ZNF765 (0.89), ZNF774 (0.96), ZNF776 (0.92), ZNF791 (0.88), ZNF799 (0.89), ZNF8 (0.90), ZNF800 (0.89), ZNF823 (0.89), ZNF829 (0.96), ZNF837 (0.96), ZNF841 (0.89), ZNF844 (0.89), ZNF891 (0.91).